A KEGG organism pathway
Organism: Entomomonas asaccharolytica (Prokaryotes > Bacteria > other Gammaproteobacteria > Entomomonas)
The steps and any description are KEGG's general ones. This genome's genes are matched to them by orthology.

## Interactions and regulation (reference wiring, genes placed by orthology)
Key: -> activation, -| inhibition, => induced expression, =| repressed expression, --- binding, -+- dissociation, ..> indirect effect, -/- lost interaction, ... state change.
JHT90_04190 [MMAB]/JHT90_06900 [MMAB] -> Cob(II)alamin (binding/association)

## Genes
JHT90_04190: cob(I)yrinic acid a,c-diamide adenosyltransferase [K00798; EC 2.5.1.17]
JHT90_06900: cob(I)yrinic acid a,c-diamide adenosyltransferase [K00798; EC 2.5.1.17]
metH (JHT90_08460): methionine synthase [K00548; EC 2.1.1.13]

Name of this pathway: Cobalamin transport and metabolism - Entomomonas asaccharolytica
KEGG pathway eaz04980
Class: Organismal Systems > Digestive system
